Pathway: Mycolic acid biosynthesis - Candidatus Paracaedimonas acanthamoebae
KEGG pathway caq00074
Organism: Candidatus Paracaedimonas acanthamoebae (Prokaryotes > Bacteria > Alphaproteobacteria > Paracaedimonas)
Genes are placed on KEGG's reference pathway by orthology. The organism may not use every step.
Class: Metabolism > Lipid metabolism

Mycolic acids are alpha-alkyl, beta-hydroxy long-chain fatty acids, which are essential components of the cell walls of mycobacteria and related bacteria such as Nocardia and Rhodococcus. The structures of mycolic acids are composed of a meromycolic chain and an alpha-branch. Functional groups and carbon chain lengths vary depending on the genus, species and strain levels of bacteria. Corynebacteria also synthesize mycolic acids, called corynomycolic acids, which are shorter and less modified than mycobacterial mycolic acids. In mycobacteria, the biosynthetic pathway starts with de novo synthesis and elongation of fatty acids by FAS I and FAS II, respectively. FAS II products undergo further elongation, desaturation and modification to produce meromycolic acids, while carboxylation of very-long-chain acyl-CoA further elongated by FAS I yields carboxyacyl-CoA (alpha-branch). Mycolic beta-ketoester formed by condensation of the activated meromycolic chain and the carboxylated acyl chain, upon reduction, leads to the mature mycolate, TMM (trehalose monomycolate). Mycolyltransferase (Ag85) then catalyzes the transfer of a mycolate from TMM to the cell wall arabinogalactan and to other TMMs to form mAGP and TDM (trehalose dimycolate), respectively.

Reactions:
* Malonyl-CoA + Acyl-carrier protein => Malonyl-[acyl-carrier protein]. Malonyl-CoA + Acyl-carrier protein <=> CoA + Malonyl-[acyl-carrier protein] (R01626, EC 2.3.1.39). Catalysed by [acyl-carrier-protein] S-malonyltransferase: IM40_01145.
* Apo-[acyl-carrier protein] => Acyl-carrier protein. CoA + Apo-[acyl-carrier protein] <=> Adenosine 3',5'-bisphosphate + Acyl-carrier protein (R01625, EC 2.7.8.7). Catalysed by holo-[acyl-carrier protein] synthase: IM40_06960.

Other genes on the map:
* IM40_01155: acyl carrier protein [K02078]
